A KEGG organism pathway
Organism: Cycloclasticus sp. P1 (Prokaryotes > Bacteria > other Gammaproteobacteria > Cycloclasticus)
The steps and any description are KEGG's general ones. This genome's genes are matched to them by orthology.

Reaction sequence 1
(1) Pimeloyl-[acyl-carrier protein] => 8-Amino-7-oxononanoate. Pimeloyl-[acyl-carrier protein] + L-Alanine <=> 8-Amino-7-oxononanoate + Acyl-carrier protein + CO2 (R10124, EC 2.3.1.47). Catalysed by 8-amino-7-oxononanoate synthase: Q91_1824.
(2) New starting compound: Pimeloyl-CoA => 8-Amino-7-oxononanoate. Pimeloyl-CoA + L-Alanine <=> 8-Amino-7-oxononanoate + CoA + CO2 (R03210, EC 2.3.1.47). Catalysed by 8-amino-7-oxononanoate synthase: Q91_1824.
(3) 8-Amino-7-oxononanoate => 7,8-Diaminononanoate. S-Adenosyl-L-methionine + 8-Amino-7-oxononanoate <=> S-Adenosyl-4-methylthio-2-oxobutanoate + 7,8-Diaminononanoate (R03231, EC 2.6.1.62). Catalysed by adenosylmethionine---8-amino-7-oxononanoate aminotransferase: Q91_1994.
(4) 7,8-Diaminononanoate => Dethiobiotin. ATP + 7,8-Diaminononanoate + CO2 <=> ADP + Orthophosphate + Dethiobiotin (R03182, EC 6.3.3.3). Catalysed by dethiobiotin synthetase: Q91_1821.
(5) Dethiobiotin => Biotin. Dethiobiotin + Sulfur donor + 2 S-Adenosyl-L-methionine + 2 e- + 2 H+ <=> Biotin + 2 L-Methionine + 2 5'-Deoxyadenosine (R01078, EC 2.8.1.6). Catalysed by biotin synthase: bioB (Q91_1825).

Reaction sequence 2 (genes listed for only part of it)
(1) Malonyl-[acyl-carrier protein] => Malonyl-[acp] methyl ester. S-Adenosyl-L-methionine + Malonyl-[acyl-carrier protein] <=> S-Adenosyl-L-homocysteine + Malonyl-[acp] methyl ester (R09543, EC 2.1.1.197). Catalysed by malonyl-CoA O-methyltransferase: Q91_1822.
(2) Malonyl-[acp] methyl ester => 3-Ketoglutaryl-[acp] methyl ester. Malonyl-[acp] methyl ester + Malonyl-[acyl-carrier protein] <=> 3-Ketoglutaryl-[acp] methyl ester + CO2 + Acyl-carrier protein (R10115, EC 2.3.1.179, 2.3.1.41). Catalysed by 3-oxoacyl-[acyl-carrier-protein] synthase I: Q91_0519; 3-oxoacyl-[acyl-carrier-protein] synthase II: Q91_1368.
(3) 3-Ketoglutaryl-[acp] methyl ester => 3-Hydroxyglutaryl-[acp] methyl ester. 3-Ketoglutaryl-[acp] methyl ester + NADPH + H+ <=> 3-Hydroxyglutaryl-[acp] methyl ester + NADP+ (R10116, EC 1.1.1.100). Catalysed by 3-oxoacyl-[acyl-carrier protein] reductase: Q91_1370.
(4) 3-Hydroxyglutaryl-[acp] methyl ester => Enoylglutaryl-[acp] methyl ester. 3-Hydroxyglutaryl-[acp] methyl ester <=> Enoylglutaryl-[acp] methyl ester + H2O (R10117, EC 4.2.1.59). Catalysed by 3-hydroxyacyl-[acyl-carrier-protein] dehydratase: fabZ (Q91_1021).
(5) Enoylglutaryl-[acp] methyl ester => Glutaryl-[acp] methyl ester. Reaction R10118. No gene is listed for this step.
(6) Glutaryl-[acp] methyl ester => 3-Ketopimeloyl-[acp] methyl ester. Glutaryl-[acp] methyl ester + Malonyl-[acyl-carrier protein] <=> 3-Ketopimeloyl-[acp] methyl ester + CO2 + Acyl-carrier protein (R10119, EC 2.3.1.179, 2.3.1.41). Catalysed by 3-oxoacyl-[acyl-carrier-protein] synthase I: Q91_0519; 3-oxoacyl-[acyl-carrier-protein] synthase II: Q91_1368.
(7) 3-Ketopimeloyl-[acp] methyl ester => 3-Hydroxypimeloyl-[acp] methyl ester. 3-Ketopimeloyl-[acp] methyl ester + NADPH + H+ <=> 3-Hydroxypimeloyl-[acp] methyl ester + NADP+ (R10120, EC 1.1.1.100). Catalysed by 3-oxoacyl-[acyl-carrier protein] reductase: Q91_1370.
(8) 3-Hydroxypimeloyl-[acp] methyl ester => Enoylpimeloyl-[acp] methyl ester. 3-Hydroxypimeloyl-[acp] methyl ester <=> Enoylpimeloyl-[acp] methyl ester + H2O (R10121, EC 4.2.1.59). Catalysed by 3-hydroxyacyl-[acyl-carrier-protein] dehydratase: fabZ.
(9) Enoylpimeloyl-[acp] methyl ester => Pimeloyl-[acyl-carrier protein] methyl ester. Reaction R10122. No gene is listed for this step.
(10) Pimeloyl-[acyl-carrier protein] methyl ester => Pimeloyl-[acyl-carrier protein]. Pimeloyl-[acyl-carrier protein] methyl ester + H2O <=> Pimeloyl-[acyl-carrier protein] + Methanol (R09725, EC 3.1.1.85). Catalysed by pimeloyl-[acyl-carrier protein] methyl ester esterase: bioH (Q91_1823).

Further reactions
- 8-Amino-7-(carboxyamino)nonanoate => Dethiobiotin. 8-Amino-7-(carboxyamino)nonanoate + ATP <=> Dethiobiotin + ADP + Orthophosphate (R12934, EC 6.3.3.3). Catalysed by dethiobiotin synthetase: Q91_1821.
- Biotin => Biotinyl-5'-AMP. ATP + Biotin <=> Diphosphate + Biotinyl-5'-AMP (R01074, EC 6.3.4.15). Catalysed by BirA family transcriptional regulator, biotin operon repressor / biotin---[acetyl-CoA-carboxylase] ligase: Q91_0318.
- Biotinyl-5'-AMP => Holo-[carboxylase]. Biotinyl-5'-AMP + Apo-[carboxylase] <=> AMP + Holo-[carboxylase] (R05145, EC 6.3.4.15). Catalysed by BirA family transcriptional regulator, biotin operon repressor / biotin---[acetyl-CoA-carboxylase] ligase: Q91_0318.

The pathway described above: Biotin metabolism - Cycloclasticus sp. P1
KEGG pathway cyq00780
Class: Metabolism > Metabolism of cofactors and vitamins

Biotin (vitamin H or vitamin B7) is the essential cofactor of biotin-dependent carboxylases, such as pyruvate carboxylase and acetyl-CoA carboxylase. Mammals cannot synthesize biotin, while in bacteria, fungi, and plants it is synthesized from pimelate thioester through different pathways. In E. coli and many organisms, pimelate thioester is derived from malonyl-ACP. The pathway starts with the methylation to malonyl-ACP methyl ester, followed by the fatty acid chain elongation cycle to form pimeloyl-ACP methyl ester, which is then demethylated to form pimeloyl-ACP. Pimeloyl-ACP is converted to biotin through the final four steps in the biotin bicyclic ring assembly, which are conserved among biotin-producing organisms. In B. subtilis, biotin is derived from pimeloyl-ACP formed by oxidative cleavage of long-chain acyl-ACPs. Some bacteria synthesize biotin from pimeloyl-CoA derived from pimelate. Biotin is covalently attached to biotin-dependent carboxylase by biotin protein ligase, also known as holocarboxylase synthase in mammals, to form an active holocarboxylase. After degradation of the biotinylated carboxylase into biocytin, it is further degraded by biotinidase to release free biotin, which is recycled in holocarboxylase synthesis. Biotin is catabolized by beta-oxidation of the valeric acid side chain or oxidation of sulfur in the heterocyclic ring.

Modules complete in this genome
- Biotin biosynthesis, pimeloyl-ACP/CoA => biotin (M00123)
